Clusters of the STRING functional association network
Organism: Calidris pugnax
Each line gives the genes, then the name.

CEBPZ (CCAAT enhancer binding protein zeta); EBNA1BP2 (EBNA1 binding protein 2); RPF1 (Ribosome production factor 1 homolog); PES1 (Pescadillo ribosomal biogenesis factor 1); MAK16 (MAK16 homolog); DDX27 (DEAD-box helicase 27); GNL3 (G protein nucleolar 3); DDX55 (DEAD-box helicase 55); WDR12 (WD repeat domain 12); RRS1 (Ribosome biogenesis regulator 1 homolog); RPF2 (Ribosome production factor 2 homolog); NIP7 (Nucleolar pre-rRNA processing protein NIP7); RRP1B (Ribosomal RNA processing 1B); NOC2L (NOC2 like nucleolar associated transcriptional repressor); PUM3 (Pumilio RNA binding family member 3); NOC3L (NOC3 like DNA replication regulator); FTSJ3 (FtsJ RNA 2'-O-methyltransferase 3); NIFK (Nucleolar protein interacting with the FHA domain of MKI67); RRP15 (Ribosomal RNA processing 15 homolog); BRIX1 (Biogenesis of ribosomes BRX1); GNL2 (G protein nucleolar 2); GTPBP4 (GTP binding protein 4) -> Mixed, incl. Preribosome, large subunit precursor, and CBF/Mak21 family
EBNA1BP2 (EBNA1 binding protein 2); MAK16 (MAK16 homolog); GNL3 (G protein nucleolar 3); DDX55 (DEAD-box helicase 55); WDR12 (WD repeat domain 12); RRS1 (Ribosome biogenesis regulator 1 homolog); RPF2 (Ribosome production factor 2 homolog); NIP7 (Nucleolar pre-rRNA processing protein NIP7); NOC2L (NOC2 like nucleolar associated transcriptional repressor); PUM3 (Pumilio RNA binding family member 3); NOC3L (NOC3 like DNA replication regulator); FTSJ3 (FtsJ RNA 2'-O-methyltransferase 3); NIFK (Nucleolar protein interacting with the FHA domain of MKI67); BRIX1 (Biogenesis of ribosomes BRX1); GNL2 (G protein nucleolar 2); GTPBP4 (GTP binding protein 4) -> Mixed, incl. Preribosome, large subunit precursor, and The Brix domain is found in a number of eukaryotic proteins including SSF proteins from yeast and humans, Arabidopsis thaliana Peter Pan-like protein and several hypothetical proteins.
EBNA1BP2 (EBNA1 binding protein 2); MAK16 (MAK16 homolog); GNL3 (G protein nucleolar 3); NIP7 (Nucleolar pre-rRNA processing protein NIP7); NOC2L (NOC2 like nucleolar associated transcriptional repressor); PUM3 (Pumilio RNA binding family member 3); NOC3L (NOC3 like DNA replication regulator); NIFK (Nucleolar protein interacting with the FHA domain of MKI67); BRIX1 (Biogenesis of ribosomes BRX1); GTPBP4 (GTP binding protein 4) -> Mixed, incl. Preribosome, large subunit precursor, and CBF/Mak21 family
GNL3 (G protein nucleolar 3); NIP7 (Nucleolar pre-rRNA processing protein NIP7); NOC2L (NOC2 like nucleolar associated transcriptional repressor); NIFK (Nucleolar protein interacting with the FHA domain of MKI67); GTPBP4 (GTP binding protein 4) -> Mixed, incl. Putative RNA-binding Domain in PseudoUridine synthase and Archaeosine transglycosylase, and Noc complex
AKAP8L (A-kinase anchoring protein 8 like); STK38L (Serine/threonine kinase 38 like); FRYL (FRY like transcription coactivator); FRY (FRY microtubule binding protein); STK25 (Serine/threonine kinase 25); LRSAM1 (Leucine rich repeat and sterile alpha motif containing 1) -> Mixed, incl. Cell morphogenesis N-terminal, and Ubiquitin-dependent endocytosis
DKC1 (H/ACA ribonucleoprotein complex subunit 4); TRUB1 (TruB pseudouridine synthase family member 1); NAF1 (Nuclear assembly factor 1 ribonucleoprotein); NHP2 (NHP2 ribonucleoprotein); SPOUT1 (SPOUT domain containing methyltransferase 1); TRUB2 (TruB pseudouridine synthase family member 2); NOLC1 (Nucleolar and coiled-body phosphoprotein 1); PUS7 (Pseudouridine synthase 7); GAR1 (GAR1 ribonucleoprotein); SHQ1 (SHQ1, H/ACA ribonucleoprotein assembly factor) -> Mixed, incl. Box H/ACA RNP complex, and Box H/ACA snoRNP assembly
DKC1 (H/ACA ribonucleoprotein complex subunit 4); NAF1 (Nuclear assembly factor 1 ribonucleoprotein); NHP2 (NHP2 ribonucleoprotein); PUS7 (Pseudouridine synthase 7); GAR1 (GAR1 ribonucleoprotein) -> Gar1/Naf1 RNA binding region, and Box H/ACA RNA processing
TRMT11 (tRNA methyltransferase 11 homolog); DUS3L (Dihydrouridine synthase 3 like); TRMT61B (tRNA methyltransferase 61B); TRMT6 (tRNA methyltransferase 6); TRMT61A (tRNA methyltransferase 61A); PUS1 (Pseudouridine synthase 1); HGH1 (HGH1 homolog); TRMT1L (tRNA methyltransferase 1 like); BUD23 (BUD23 rRNA methyltransferase and ribosome maturation factor); WDR4 (WD repeat domain 4); NSUN2 (NOP2/Sun RNA methyltransferase 2) -> Mixed, incl. tRNA methyltransferase complex, and tRNA (guanine-N2-)-methyltransferase activity
TRMT11 (tRNA methyltransferase 11 homolog); TRMT61B (tRNA methyltransferase 61B); TRMT6 (tRNA methyltransferase 6); TRMT61A (tRNA methyltransferase 61A); BUD23 (BUD23 rRNA methyltransferase and ribosome maturation factor); WDR4 (WD repeat domain 4) -> tRNA methyltransferase complex, and Methyltransferase domain
TFB2M (Transcription factor B2, mitochondrial); POLRMT (RNA polymerase mitochondrial); NOA1 (Nitric oxide-associated protein 1-like); TFB1M (Transcription factor B1, mitochondrial); ENSCPUP00000022076 (annotation not available) -> Mitochondrial transcription initiation, and Ribosomal RNA adenine dimethylases
C1D (Nuclear nucleic acid-binding protein C1D); APMAP (Adipocyte plasma membrane associated protein); EXOSC7 (Exosome component 7); XRN2 (5'-3' exoribonuclease 2); ZCCHC7 (Zinc finger CCHC-type containing 7); DDX60 (DExD/H-box helicase 60); HELZ2 (Helicase with zinc finger 2); ZCCHC8 (Zinc finger CCHC-type containing 8); MPHOSPH6 (M-phase phosphoprotein 6); EXOSC3 (Exosome component 3); EXOSC1 (Exosome component 1); EXOSC6 (Exosome component 6); LOC106891852 (Exosome complex component MTR3-like); DIS3 (DIS3 homolog, exosome endoribonuclease and 3'-5' exoribonuclease); EXOSC2 (Exosome component 2); SUPV3L1 (ATP-dependent RNA helicase SUPV3L1, mitochondrial); EXOSC9 (Exosome component 9); EXOSC8 (Exosome component 8); TENT4B (Terminal nucleotidyltransferase 4B); IPO7 (Importin 7); MTREX (Mtr4 exosome RNA helicase); WDR61 (WD repeat domain 61); TENT4A (Terminal nucleotidyltransferase 4A); CARHSP1 (Calcium regulated heat stable protein 1); DIS3L2 (DIS3 like 3'-5' exoribonuclease 2); DIS3L (DIS3 like exosome 3'-5' exoribonuclease); EXOSC10 (Exosome component 10); PNPT1 (Polyribonucleotide nucleotidyltransferase 1); RBM7 (RNA binding motif protein 7); TTC37 (Tetratricopeptide repeat domain 37); IPO8 (Importin 8) -> Exosome (RNase complex), and TRAMP complex
C1D (Nuclear nucleic acid-binding protein C1D); APMAP (Adipocyte plasma membrane associated protein); EXOSC7 (Exosome component 7); XRN2 (5'-3' exoribonuclease 2); DDX60 (DExD/H-box helicase 60); HELZ2 (Helicase with zinc finger 2); MPHOSPH6 (M-phase phosphoprotein 6); EXOSC3 (Exosome component 3); EXOSC1 (Exosome component 1); EXOSC6 (Exosome component 6); LOC106891852 (Exosome complex component MTR3-like); DIS3 (DIS3 homolog, exosome endoribonuclease and 3'-5' exoribonuclease); EXOSC2 (Exosome component 2); SUPV3L1 (ATP-dependent RNA helicase SUPV3L1, mitochondrial); EXOSC9 (Exosome component 9); EXOSC8 (Exosome component 8); IPO7 (Importin 7); MTREX (Mtr4 exosome RNA helicase); WDR61 (WD repeat domain 61); CARHSP1 (Calcium regulated heat stable protein 1); DIS3L2 (DIS3 like 3'-5' exoribonuclease 2); DIS3L (DIS3 like exosome 3'-5' exoribonuclease); EXOSC10 (Exosome component 10); PNPT1 (Polyribonucleotide nucleotidyltransferase 1); TTC37 (Tetratricopeptide repeat domain 37); IPO8 (Importin 8) -> Exosome (RNase complex), and Ski complex
C1D (Nuclear nucleic acid-binding protein C1D); EXOSC7 (Exosome component 7); XRN2 (5'-3' exoribonuclease 2); DDX60 (DExD/H-box helicase 60); HELZ2 (Helicase with zinc finger 2); MPHOSPH6 (M-phase phosphoprotein 6); EXOSC3 (Exosome component 3); EXOSC1 (Exosome component 1); EXOSC6 (Exosome component 6); LOC106891852 (Exosome complex component MTR3-like); DIS3 (DIS3 homolog, exosome endoribonuclease and 3'-5' exoribonuclease); EXOSC2 (Exosome component 2); EXOSC9 (Exosome component 9); EXOSC8 (Exosome component 8); IPO7 (Importin 7); MTREX (Mtr4 exosome RNA helicase); WDR61 (WD repeat domain 61); DIS3L (DIS3 like exosome 3'-5' exoribonuclease); EXOSC10 (Exosome component 10); TTC37 (Tetratricopeptide repeat domain 37); IPO8 (Importin 8) -> Exosome (RNase complex), and Ski complex
C1D (Nuclear nucleic acid-binding protein C1D); EXOSC7 (Exosome component 7); MPHOSPH6 (M-phase phosphoprotein 6); EXOSC3 (Exosome component 3); EXOSC1 (Exosome component 1); EXOSC6 (Exosome component 6); LOC106891852 (Exosome complex component MTR3-like); DIS3 (DIS3 homolog, exosome endoribonuclease and 3'-5' exoribonuclease); EXOSC2 (Exosome component 2); EXOSC9 (Exosome component 9); EXOSC8 (Exosome component 8); IPO7 (Importin 7); MTREX (Mtr4 exosome RNA helicase); DIS3L (DIS3 like exosome 3'-5' exoribonuclease); EXOSC10 (Exosome component 10) -> Nuclear exosome (RNase complex), and S1 domain
C1D (Nuclear nucleic acid-binding protein C1D); EXOSC7 (Exosome component 7); EXOSC3 (Exosome component 3); EXOSC1 (Exosome component 1); DIS3 (DIS3 homolog, exosome endoribonuclease and 3'-5' exoribonuclease); EXOSC2 (Exosome component 2); EXOSC9 (Exosome component 9); EXOSC8 (Exosome component 8); MTREX (Mtr4 exosome RNA helicase); EXOSC10 (Exosome component 10) -> Nuclear exosome (RNase complex)
ENSCPUP00000000355 (annotation not available); LOC106899546 (Scale keratin-like); CTTN (Cortactin); ENSCPUP00000000762 (annotation not available); ENSCPUP00000000765 (annotation not available); ARPC2 (Actin related protein 2/3 complex subunit 2); ABI1 (Abl interactor 1); CYFIP2 (Cytoplasmic FMR1 interacting protein 2); LOC106900212 (Scale keratin-like); NCKAP1L (Nck-associated protein 1-like); LOC106900231 (Scale keratin-like); LOC106896589 (Actin, cytoplasmic type 5); ACTR2 (Actin related protein 2); LOC106891360 (Thymosin beta-12-like); FNBP1L (Formin binding protein 1 like); BRK1 (BRICK1 subunit of SCAR/WAVE actin nucleating complex); SCRN3 (Secernin 3); ENSCPUP00000006850 (annotation not available); ENSCPUP00000006852 (annotation not available); ABI2 (Abl interactor 2); CYFIP1 (Cytoplasmic FMR1 interacting protein 1); LOC106896974 (Scale keratin-like); ENSCPUP00000010193 (annotation not available); ARPC3 (Actin related protein 2/3 complex subunit 3); LOC106899871 (Scale keratin-like); HCLS1 (Hematopoietic lineage cell-specific protein-like); WASF1 (WASP family member 1); ACTR3 (Actin related protein 3); ARPC5 (Actin related protein 2/3 complex subunit 5); NCKAP1 (NCK associated protein 1); ACTB (Actin beta); ARPC1A (Actin related protein 2/3 complex subunit 1A); ARPC1B (Actin related protein 2/3 complex subunit 1B); ENSCPUP00000015243 (annotation not available); ENSCPUP00000015244 (annotation not available); LOC106897554 (Scale keratin-like); SCRN1 (Secernin 1); WIPF3 (WAS/WASL interacting protein family member 3); FNBP1 (Formin binding protein 1); WASL (WASP like actin nucleation promoting factor); LOC106900645 (Scale keratin-like); WASF3 (WASP family member 3); ABI3 (ABI family member 3); SCRN2 (Secernin 2); ARPC5L (Actin related protein 2/3 complex subunit 5 like); WASF2 (wiskott-Aldrich syndrome protein family member 2-like); NCKIPSD (NCK interacting protein with SH3 domain); LOC106895460 (wiskott-Aldrich syndrome protein family member 3-like); WHAMM (WASP homolog associated with actin, golgi membranes and microtubules); ACTR3B (Actin related protein 3B); ARPC4 (Actin related protein 2/3 complex subunit 4); GMFB (Glia maturation factor beta) -> RHO GTPases Activate WASPs and WAVEs, and Keratin
C1D (Nuclear nucleic acid-binding protein C1D); EXOSC1 (Exosome component 1); EXOSC2 (Exosome component 2); EXOSC8 (Exosome component 8); EXOSC10 (Exosome component 10) -> Nuclear exosome (RNase complex)
ENSCPUP00000000355 (annotation not available); LOC106899546 (Scale keratin-like); ENSCPUP00000000762 (annotation not available); ENSCPUP00000000765 (annotation not available); ARPC2 (Actin related protein 2/3 complex subunit 2); ABI1 (Abl interactor 1); CYFIP2 (Cytoplasmic FMR1 interacting protein 2); LOC106900212 (Scale keratin-like); NCKAP1L (Nck-associated protein 1-like); LOC106900231 (Scale keratin-like); ACTR2 (Actin related protein 2); FNBP1L (Formin binding protein 1 like); BRK1 (BRICK1 subunit of SCAR/WAVE actin nucleating complex); SCRN3 (Secernin 3); ENSCPUP00000006850 (annotation not available); ENSCPUP00000006852 (annotation not available); ABI2 (Abl interactor 2); CYFIP1 (Cytoplasmic FMR1 interacting protein 1); LOC106896974 (Scale keratin-like); ENSCPUP00000010193 (annotation not available); ARPC3 (Actin related protein 2/3 complex subunit 3); LOC106899871 (Scale keratin-like); WASF1 (WASP family member 1); ACTR3 (Actin related protein 3); ARPC5 (Actin related protein 2/3 complex subunit 5); NCKAP1 (NCK associated protein 1); ARPC1A (Actin related protein 2/3 complex subunit 1A); ARPC1B (Actin related protein 2/3 complex subunit 1B); ENSCPUP00000015243 (annotation not available); ENSCPUP00000015244 (annotation not available); LOC106897554 (Scale keratin-like); SCRN1 (Secernin 1); WIPF3 (WAS/WASL interacting protein family member 3); FNBP1 (Formin binding protein 1); WASL (WASP like actin nucleation promoting factor); WASF3 (WASP family member 3); ABI3 (ABI family member 3); SCRN2 (Secernin 2); ARPC5L (Actin related protein 2/3 complex subunit 5 like); WASF2 (wiskott-Aldrich syndrome protein family member 2-like); NCKIPSD (NCK interacting protein with SH3 domain); LOC106895460 (wiskott-Aldrich syndrome protein family member 3-like); ACTR3B (Actin related protein 3B); ARPC4 (Actin related protein 2/3 complex subunit 4); GMFB (Glia maturation factor beta) -> RHO GTPases Activate WASPs and WAVEs, and Peptidase family C69
ZCCHC7 (Zinc finger CCHC-type containing 7); ZCCHC8 (Zinc finger CCHC-type containing 8); TENT4B (Terminal nucleotidyltransferase 4B); TENT4A (Terminal nucleotidyltransferase 4A); RBM7 (RNA binding motif protein 7) -> TRAMP complex, and 14-3-3 protein binding
EIF2B2 (Eukaryotic translation initiation factor 2B subunit beta); THG1L (tRNA-histidine guanylyltransferase 1 like); LOC106896136 (Interferon-induced protein with tetratricopeptide repeats 5-like); EIF2AK4 (Eukaryotic translation initiation factor 2 alpha kinase 4); EIF2B1 (Eukaryotic translation initiation factor 2B subunit alpha); EIF2AK3 (Eukaryotic translation initiation factor 2 alpha kinase 3); RWDD1 (RWD domain containing 1); ENSCPUP00000013664 (annotation not available); ENSCPUP00000013666 (annotation not available); DRG1 (Developmentally regulated GTP binding protein 1); DRG2 (Developmentally regulated GTP binding protein 2); LOC106898427 (histidine--tRNA ligase, cytoplasmic-like); LOC106898425 (histidine--tRNA ligase, cytoplasmic); EIF2B3 (Eukaryotic translation initiation factor 2B subunit gamma); GCN1 (GCN1 activator of EIF2AK4); EIF2B5 (Eukaryotic translation initiation factor 2B subunit epsilon); ABCF3 (ATP binding cassette subfamily F member 3); HDLBP (High density lipoprotein binding protein); DNAJC2 (DnaJ heat shock protein family (Hsp40) member C2); ZC3H15 (Zinc finger CCCH-type containing 15); RWDD4 (RWD domain containing 4); EIF2AK1 (Eukaryotic translation initiation factor 2 alpha kinase 1); EIF2B4 (Eukaryotic translation initiation factor 2B subunit delta) -> Mixed, incl. Eukaryotic translation initiation factor 2B complex, and Histidyl-tRNA synthetase
EIF2B2 (Eukaryotic translation initiation factor 2B subunit beta); THG1L (tRNA-histidine guanylyltransferase 1 like); LOC106896136 (Interferon-induced protein with tetratricopeptide repeats 5-like); EIF2AK4 (Eukaryotic translation initiation factor 2 alpha kinase 4); EIF2B1 (Eukaryotic translation initiation factor 2B subunit alpha); EIF2AK3 (Eukaryotic translation initiation factor 2 alpha kinase 3); LOC106898427 (histidine--tRNA ligase, cytoplasmic-like); LOC106898425 (histidine--tRNA ligase, cytoplasmic); EIF2B3 (Eukaryotic translation initiation factor 2B subunit gamma); GCN1 (GCN1 activator of EIF2AK4); EIF2B5 (Eukaryotic translation initiation factor 2B subunit epsilon); ABCF3 (ATP binding cassette subfamily F member 3); DNAJC2 (DnaJ heat shock protein family (Hsp40) member C2); EIF2AK1 (Eukaryotic translation initiation factor 2 alpha kinase 1); EIF2B4 (Eukaryotic translation initiation factor 2B subunit delta) -> Mixed, incl. Eukaryotic translation initiation factor 2B complex, and Histidyl-tRNA synthetase
THG1L (tRNA-histidine guanylyltransferase 1 like); LOC106896136 (Interferon-induced protein with tetratricopeptide repeats 5-like); EIF2AK4 (Eukaryotic translation initiation factor 2 alpha kinase 4); EIF2AK3 (Eukaryotic translation initiation factor 2 alpha kinase 3); LOC106898427 (histidine--tRNA ligase, cytoplasmic-like); LOC106898425 (histidine--tRNA ligase, cytoplasmic); GCN1 (GCN1 activator of EIF2AK4); ABCF3 (ATP binding cassette subfamily F member 3); DNAJC2 (DnaJ heat shock protein family (Hsp40) member C2); EIF2AK1 (Eukaryotic translation initiation factor 2 alpha kinase 1) -> Mixed, incl. Histidyl-tRNA synthetase, and Eukaryotic translation initiation factor 2alpha kinase activity
EIF2AK4 (Eukaryotic translation initiation factor 2 alpha kinase 4); LOC106898425 (histidine--tRNA ligase, cytoplasmic); GCN1 (GCN1 activator of EIF2AK4); ABCF3 (ATP binding cassette subfamily F member 3); DNAJC2 (DnaJ heat shock protein family (Hsp40) member C2) -> Histidyl-tRNA synthetase, and Ubiquitin modification-dependent histone binding
ENSCPUP00000000355 (annotation not available); ENSCPUP00000000762 (annotation not available); ENSCPUP00000000765 (annotation not available); ARPC2 (Actin related protein 2/3 complex subunit 2); ABI1 (Abl interactor 1); CYFIP2 (Cytoplasmic FMR1 interacting protein 2); LOC106900212 (Scale keratin-like); NCKAP1L (Nck-associated protein 1-like); ACTR2 (Actin related protein 2); FNBP1L (Formin binding protein 1 like); BRK1 (BRICK1 subunit of SCAR/WAVE actin nucleating complex); SCRN3 (Secernin 3); ENSCPUP00000006850 (annotation not available); ENSCPUP00000006852 (annotation not available); ABI2 (Abl interactor 2); CYFIP1 (Cytoplasmic FMR1 interacting protein 1); LOC106896974 (Scale keratin-like); ARPC3 (Actin related protein 2/3 complex subunit 3); WASF1 (WASP family member 1); ACTR3 (Actin related protein 3); ARPC5 (Actin related protein 2/3 complex subunit 5); NCKAP1 (NCK associated protein 1); ARPC1A (Actin related protein 2/3 complex subunit 1A); ARPC1B (Actin related protein 2/3 complex subunit 1B); ENSCPUP00000015243 (annotation not available); ENSCPUP00000015244 (annotation not available); SCRN1 (Secernin 1); WIPF3 (WAS/WASL interacting protein family member 3); FNBP1 (Formin binding protein 1); WASL (WASP like actin nucleation promoting factor); WASF3 (WASP family member 3); ABI3 (ABI family member 3); SCRN2 (Secernin 2); ARPC5L (Actin related protein 2/3 complex subunit 5 like); WASF2 (wiskott-Aldrich syndrome protein family member 2-like); NCKIPSD (NCK interacting protein with SH3 domain); LOC106895460 (wiskott-Aldrich syndrome protein family member 3-like); ACTR3B (Actin related protein 3B); ARPC4 (Actin related protein 2/3 complex subunit 4); GMFB (Glia maturation factor beta) -> RHO GTPases Activate WASPs and WAVEs, and Peptidase family C69
EIF2B2 (Eukaryotic translation initiation factor 2B subunit beta); EIF2B1 (Eukaryotic translation initiation factor 2B subunit alpha); EIF2B3 (Eukaryotic translation initiation factor 2B subunit gamma); EIF2B5 (Eukaryotic translation initiation factor 2B subunit epsilon); EIF2B4 (Eukaryotic translation initiation factor 2B subunit delta) -> Eukaryotic translation initiation factor 2B complex
RWDD1 (RWD domain containing 1); DRG1 (Developmentally regulated GTP binding protein 1); DRG2 (Developmentally regulated GTP binding protein 2); ZC3H15 (Zinc finger CCCH-type containing 15); RWDD4 (RWD domain containing 4) -> DRG Family Regulatory Proteins, Tma46, and TGS domain
ARPC2 (Actin related protein 2/3 complex subunit 2); ABI1 (Abl interactor 1); CYFIP2 (Cytoplasmic FMR1 interacting protein 2); LOC106900212 (Scale keratin-like); NCKAP1L (Nck-associated protein 1-like); ACTR2 (Actin related protein 2); BRK1 (BRICK1 subunit of SCAR/WAVE actin nucleating complex); SCRN3 (Secernin 3); ABI2 (Abl interactor 2); CYFIP1 (Cytoplasmic FMR1 interacting protein 1); ARPC3 (Actin related protein 2/3 complex subunit 3); WASF1 (WASP family member 1); ACTR3 (Actin related protein 3); ARPC5 (Actin related protein 2/3 complex subunit 5); NCKAP1 (NCK associated protein 1); ARPC1A (Actin related protein 2/3 complex subunit 1A); ARPC1B (Actin related protein 2/3 complex subunit 1B); ENSCPUP00000015243 (annotation not available); ENSCPUP00000015244 (annotation not available); SCRN1 (Secernin 1); WASF3 (WASP family member 3); ABI3 (ABI family member 3); SCRN2 (Secernin 2); ARPC5L (Actin related protein 2/3 complex subunit 5 like); WASF2 (wiskott-Aldrich syndrome protein family member 2-like); NCKIPSD (NCK interacting protein with SH3 domain); LOC106895460 (wiskott-Aldrich syndrome protein family member 3-like); ACTR3B (Actin related protein 3B); ARPC4 (Actin related protein 2/3 complex subunit 4); GMFB (Glia maturation factor beta) -> RHO GTPases Activate WASPs and WAVEs
LOC106893947 (Glutamine synthetase); ENSCPUP00000001605 (annotation not available); AIMP1 (Aminoacyl tRNA synthetase complex interacting multifunctional protein ); MARS1 (methionyl-tRNA synthetase 1); FARS2 (phenylalanyl-tRNA synthetase 2, mitochondrial); EEF1E1 (Eukaryotic translation elongation factor 1 epsilon 1); AARS2 (alanyl-tRNA synthetase 2, mitochondrial); WARS1 (tryptophanyl-tRNA synthetase 1); ALDH18A1 (Aldehyde dehydrogenase 18 family member A1); GFPT2 (Glutamine-fructose-6-phosphate transaminase 2); LARS2 (leucyl-tRNA synthetase 2, mitochondrial); OLA1 (Obg like ATPase 1); LOC106893998 (Leucine-rich repeat-containing protein 47-like); LOC106894002 (Leucine-rich repeat-containing protein 47-like); TMEM109 (Transmembrane protein 109); LGSN (Lengsin, lens protein with glutamine synthetase domain); WARS2 (Tryptophanyl tRNA synthetase 2, mitochondrial); FDXACB1 (Ferredoxin-fold anticodon binding domain containing 1); LOC106896890 (Fatty acid amide hydrolase-like); LARS1 (leucyl-tRNA synthetase 1); C12orf65 (Chromosome unknown open reading frame, human C12orf65); RARS1 (arginyl-tRNA synthetase 1); FAAH2 (Fatty acid amide hydrolase 2); MARS2 (methionyl-tRNA synthetase 2, mitochondrial); GATB (glutamyl-tRNA amidotransferase subunit B); QRSL1 (glutaminyl-tRNA amidotransferase subunit QRSL1); IARS1 (isoleucyl-tRNA synthetase 1); DARS1 (aspartyl-tRNA synthetase 1); ASNS (Asparagine synthetase (glutamine-hydrolyzing)); RARS2 (arginyl-tRNA synthetase 2, mitochondrial); GATC (glutamyl-tRNA amidotransferase subunit C); CLDN12 (Claudin 12); AARS1 (alanyl-tRNA synthetase 1); KARS1 (lysyl-tRNA synthetase 1); PTRH1 (peptidyl-tRNA hydrolase 1 homolog); PARS2 (Tetratricopeptide repeat domain 4); MTRF1 (Mitochondrial translation release factor 1); FAAH (Fatty-acid amide hydrolase 1-like); LOC106886382 (Vitamin D3 hydroxylase-associated protein-like); LOC106886212 (Vitamin D3 hydroxylase-associated protein); HEMK1 (HemK methyltransferase family member 1); ASNSD1 (Asparagine synthetase domain containing 1); N6AMT1 (N-6 adenine-specific DNA methyltransferase 1); NARS1 (asparaginyl-tRNA synthetase 1); FARSB (phenylalanyl-tRNA synthetase subunit beta); ENSCPUP00000021104 (annotation not available); SARS1 (seryl-tRNA synthetase 1); AIMP2 (Aminoacyl tRNA synthetase complex interacting multifunctional protein ); LOC106884911 (Probable glutamate--tRNA ligase, mitochondrial); LOC106884947 (Probable glutamate--tRNA ligase, mitochondrial); IARS2 (isoleucyl-tRNA synthetase 2, mitochondrial); EPRS1 (glutamyl-prolyl-tRNA synthetase 1); YARS1 (tyrosyl-tRNA synthetase 1); GARS1 (glycyl-tRNA synthetase 1); YARS2 (tyrosyl-tRNA synthetase 2); QARS1 (glutaminyl-tRNA synthetase 1); DARS2 (aspartyl-tRNA synthetase 2, mitochondrial) -> tRNA aminoacylation, and Amidase
LOC106893947 (Glutamine synthetase); ENSCPUP00000001605 (annotation not available); AIMP1 (Aminoacyl tRNA synthetase complex interacting multifunctional protein ); MARS1 (methionyl-tRNA synthetase 1); FARS2 (phenylalanyl-tRNA synthetase 2, mitochondrial); EEF1E1 (Eukaryotic translation elongation factor 1 epsilon 1); AARS2 (alanyl-tRNA synthetase 2, mitochondrial); WARS1 (tryptophanyl-tRNA synthetase 1); ALDH18A1 (Aldehyde dehydrogenase 18 family member A1); GFPT2 (Glutamine-fructose-6-phosphate transaminase 2); LARS2 (leucyl-tRNA synthetase 2, mitochondrial); LOC106893998 (Leucine-rich repeat-containing protein 47-like); LOC106894002 (Leucine-rich repeat-containing protein 47-like); TMEM109 (Transmembrane protein 109); LGSN (Lengsin, lens protein with glutamine synthetase domain); WARS2 (Tryptophanyl tRNA synthetase 2, mitochondrial); FDXACB1 (Ferredoxin-fold anticodon binding domain containing 1); LOC106896890 (Fatty acid amide hydrolase-like); LARS1 (leucyl-tRNA synthetase 1); RARS1 (arginyl-tRNA synthetase 1); FAAH2 (Fatty acid amide hydrolase 2); MARS2 (methionyl-tRNA synthetase 2, mitochondrial); GATB (glutamyl-tRNA amidotransferase subunit B); QRSL1 (glutaminyl-tRNA amidotransferase subunit QRSL1); IARS1 (isoleucyl-tRNA synthetase 1); DARS1 (aspartyl-tRNA synthetase 1); ASNS (Asparagine synthetase (glutamine-hydrolyzing)); RARS2 (arginyl-tRNA synthetase 2, mitochondrial); GATC (glutamyl-tRNA amidotransferase subunit C); AARS1 (alanyl-tRNA synthetase 1); KARS1 (lysyl-tRNA synthetase 1); PARS2 (Tetratricopeptide repeat domain 4); FAAH (Fatty-acid amide hydrolase 1-like); LOC106886382 (Vitamin D3 hydroxylase-associated protein-like); LOC106886212 (Vitamin D3 hydroxylase-associated protein); ASNSD1 (Asparagine synthetase domain containing 1); NARS1 (asparaginyl-tRNA synthetase 1); FARSB (phenylalanyl-tRNA synthetase subunit beta); ENSCPUP00000021104 (annotation not available); SARS1 (seryl-tRNA synthetase 1); AIMP2 (Aminoacyl tRNA synthetase complex interacting multifunctional protein ); LOC106884911 (Probable glutamate--tRNA ligase, mitochondrial); LOC106884947 (Probable glutamate--tRNA ligase, mitochondrial); IARS2 (isoleucyl-tRNA synthetase 2, mitochondrial); EPRS1 (glutamyl-prolyl-tRNA synthetase 1); YARS1 (tyrosyl-tRNA synthetase 1); GARS1 (glycyl-tRNA synthetase 1); YARS2 (tyrosyl-tRNA synthetase 2); QARS1 (glutaminyl-tRNA synthetase 1); DARS2 (aspartyl-tRNA synthetase 2, mitochondrial) -> tRNA aminoacylation, and Amidase
